Organism: Solanum tuberosum
Source: MapMan bin assignment (PLAZA 5.0)

Genes assigned to this bin (1):
- LOC102595407 (uncharacterized CRM domain-containing protein At3g25440, chloroplastic)

MapMan bin: RNA processing > organelle machinery > pre-mRNA splicing > mitochondrial RNA splicing > splicing factor (CFM9)
Identifier: 16.11.4.2.7
Parent bin: RNA processing > organelle machinery > pre-mRNA splicing > mitochondrial RNA splicing
